Phenylalanine, tyrosine and tryptophan biosynthesis - Pseudomonas multiresinivorans
KEGG pathway pmui00400
Organism: Pseudomonas multiresinivorans (Prokaryotes > Bacteria > other Gammaproteobacteria > Pseudomonas)
The steps and any description are KEGG's general ones. This genome's genes are matched to them by orthology.
Class: Metabolism > Amino acid metabolism

[Shikimate pathway, phosphoenolpyruvate + erythrose-4P => chorismate (module M00022, complete in this genome)]
Step 1: Phosphoenolpyruvate + D-Erythrose 4-phosphate => 2-Dehydro-3-deoxy-D-arabino-heptonate 7-phosphate. Phosphoenolpyruvate + D-Erythrose 4-phosphate + H2O <=> 2-Dehydro-3-deoxy-D-arabino-heptonate 7-phosphate + Orthophosphate (R01826, EC 2.5.1.54). Catalysed by 3-deoxy-7-phosphoheptulonate synthase: G4G71_19405, G4G71_22705, G4G71_29105.
Step 2: 2-Dehydro-3-deoxy-D-arabino-heptonate 7-phosphate => 3-Dehydroquinate. 2-Dehydro-3-deoxy-D-arabino-heptonate 7-phosphate <=> 3-Dehydroquinate + Orthophosphate (R03083, EC 4.2.3.4). Catalysed by 3-dehydroquinate synthase: aroB (G4G71_05490).
Step 3: 3-Dehydroquinate <=> 3-Dehydroshikimate. 3-Dehydroquinate <=> 3-Dehydroshikimate + H2O (R03084, EC 4.2.1.10). Catalysed by 3-dehydroquinate dehydratase II: aroQ (G4G71_06405), aroQ (G4G71_15930).
Step 4: 3-Dehydroshikimate <=> Shikimate. Shikimate + NADP+ <=> 3-Dehydroshikimate + NADPH + H+ (R02413, EC 1.1.1.25). Catalysed by shikimate dehydrogenase: aroE (G4G71_02620).
Step 5: Shikimate => Shikimate 3-phosphate. ATP + Shikimate <=> ADP + Shikimate 3-phosphate (R02412, EC 2.7.1.71). Catalysed by shikimate kinase: aroK (G4G71_05485).
Step 6: Shikimate 3-phosphate <=> 5-O-(1-Carboxyvinyl)-3-phosphoshikimate. Phosphoenolpyruvate + Shikimate 3-phosphate <=> Orthophosphate + 5-O-(1-Carboxyvinyl)-3-phosphoshikimate (R03460, EC 2.5.1.19). Catalysed by cyclohexadieny/prephenate dehydrogenase / 3-phosphoshikimate 1-carboxyvinyltransferase: G4G71_21670.
Step 7: 5-O-(1-Carboxyvinyl)-3-phosphoshikimate => Chorismate. 5-O-(1-Carboxyvinyl)-3-phosphoshikimate <=> Chorismate + Orthophosphate (R01714, EC 4.2.3.5). Catalysed by chorismate synthase: aroC (G4G71_22910).

[Tryptophan biosynthesis, chorismate => tryptophan (module M00023, complete in this genome)]
Step 1: Chorismate => Anthranilate. Chorismate + Ammonia <=> Anthranilate + Pyruvate + H2O (R00985, EC 4.1.3.27). Catalysed by anthranilate synthase component I: G4G71_29685; anthranilate synthase component II: G4G71_29565. Alternatively: Chorismate + L-Glutamine <=> Anthranilate + Pyruvate + L-Glutamate (R00986, EC 4.1.3.27). Catalysed by anthranilate synthase component I: G4G71_29685; anthranilate synthase component II: G4G71_29565.
Step 2: Anthranilate <=> N-(5-Phospho-D-ribosyl)anthranilate. N-(5-Phospho-D-ribosyl)anthranilate + Diphosphate <=> Anthranilate + 5-Phospho-alpha-D-ribose 1-diphosphate (R01073, EC 2.4.2.18). Catalysed by anthranilate phosphoribosyltransferase: trpD (G4G71_29560).
Step 3: N-(5-Phospho-D-ribosyl)anthranilate <=> 1-(2-Carboxyphenylamino)-1-deoxy-D-ribulose 5-phosphate (R03509, EC 5.3.1.24). Catalysed by phosphoribosylanthranilate isomerase: G4G71_20715.
Step 4: 1-(2-Carboxyphenylamino)-1-deoxy-D-ribulose 5-phosphate <=> Indoleglycerol phosphate. 1-(2-Carboxyphenylamino)-1-deoxy-D-ribulose 5-phosphate <=> Indoleglycerol phosphate + CO2 + H2O (R03508, EC 4.1.1.48). Catalysed by indole-3-glycerol phosphate synthase: trpC (G4G71_29555).
Step 5: Indoleglycerol phosphate <=> L-Tryptophan. L-Serine + Indoleglycerol phosphate <=> L-Tryptophan + D-Glyceraldehyde 3-phosphate + H2O (R02722, EC 4.2.1.20). Catalysed by tryptophan synthase alpha chain: G4G71_02555; tryptophan synthase beta chain: trpB (G4G71_02550).

[Phenylalanine biosynthesis, chorismate => phenylpyruvate => phenylalanine (module M00024, complete in this genome)]
Step 1: Chorismate <=> Prephenate (R01715, EC 5.4.99.5). Catalysed by chorismate mutase / prephenate dehydratase: pheA (G4G71_21685).
Step 2: Prephenate => Phenylpyruvate. Prephenate <=> Phenylpyruvate + H2O + CO2 (R01373, EC 4.2.1.51). Catalysed by chorismate mutase / prephenate dehydratase: pheA.
Step 3: Phenylpyruvate <=> L-Phenylalanine. L-Phenylalanine + 2-Oxoglutarate <=> Phenylpyruvate + L-Glutamate (R00694, EC 2.6.1.1, 2.6.1.57, 2.6.1.9). Catalysed by aspartate aminotransferase: G4G71_24200; histidinol-phosphate aminotransferase: G4G71_21675, G4G71_27025; aromatic-amino-acid transaminase: G4G71_20875.

[Tyrosine biosynthesis, chorismate => arogenate => tyrosine (module M00040, complete in this genome)]
Step 1: Chorismate <=> Prephenate. Reaction R01715 (pheA), as in step 1 of module M00024.
Step 2: Prephenate => L-Arogenate. Oxaloacetate + L-Arogenate <=> L-Aspartate + Prephenate (R01731, EC 2.6.1.57). Catalysed by aromatic-amino-acid transaminase: G4G71_20875.
Step 3: L-Arogenate => L-Tyrosine. L-Arogenate + NAD+ <=> L-Tyrosine + CO2 + NADH + H+ (R00732, EC 1.3.1.43). Catalysed by cyclohexadieny/prephenate dehydrogenase / 3-phosphoshikimate 1-carboxyvinyltransferase: G4G71_21670.

[Tyrosine biosynthesis, chorismate => HPP => tyrosine (module M00025, partly present)]
Step 1: Chorismate <=> Prephenate. Reaction R01715 (pheA), as in step 1 of module M00024.
Step 2: Prephenate <=> 3-(4-Hydroxyphenyl)pyruvate. Prephenate + NAD+ <=> 3-(4-Hydroxyphenyl)pyruvate + CO2 + NADH + H+ (R01728, EC 1.3.1.12). Catalysed by cyclohexadieny/prephenate dehydrogenase / 3-phosphoshikimate 1-carboxyvinyltransferase: G4G71_21670.
Step 3: 3-(4-Hydroxyphenyl)pyruvate <=> L-Tyrosine. L-Tyrosine + 2-Oxoglutarate <=> 3-(4-Hydroxyphenyl)pyruvate + L-Glutamate (R00734, EC 2.6.1.1, 2.6.1.57, 2.6.1.9). Catalysed by aspartate aminotransferase: G4G71_24200; histidinol-phosphate aminotransferase: G4G71_21675, G4G71_27025; aromatic-amino-acid transaminase: G4G71_20875.

[Further reactions]
L-Arogenate => L-Phenylalanine. L-Arogenate <=> L-Phenylalanine + H2O + CO2 (R00691, EC 4.2.1.51). Catalysed by chorismate mutase / prephenate dehydratase: pheA.
3-Dehydroshikimate => 3,4-Dihydroxybenzoate. 3-Dehydroshikimate <=> 3,4-Dihydroxybenzoate + H2O (R01627, EC 4.2.1.118). Catalysed by 3-dehydroshikimate dehydratase: G4G71_15945.
Shikimate <=> 3-Dehydroshikimate. Shikimate + PQQ <=> 3-Dehydroshikimate + PQQH2 (R02415, EC 1.1.5.8). Catalysed by quinate dehydrogenase (quinone): G4G71_15850.
Shikimate <=> 3-Dehydroshikimate. Shikimate + NAD+ <=> 3-Dehydroshikimate + NADH + H+ (R06847, EC 1.1.1.24). Catalysed by quinate/shikimate dehydrogenase (NAD+): G4G71_15935.
Indoleglycerol phosphate <=> Indole. Indoleglycerol phosphate <=> Indole + D-Glyceraldehyde 3-phosphate (R02340, EC 4.2.1.20). Catalysed by tryptophan synthase alpha chain: G4G71_02555; tryptophan synthase beta chain: trpB.
Indole => L-Tryptophan. L-Serine + Indole <=> L-Tryptophan + H2O (R00674, EC 4.2.1.20). Catalysed by tryptophan synthase alpha chain: G4G71_02555; tryptophan synthase beta chain: trpB.
L-Phenylalanine => L-Tyrosine. Tetrahydrobiopterin + L-Phenylalanine + Oxygen <=> Dihydrobiopterin + L-Tyrosine + H2O (R01795, EC 1.14.16.1). Catalysed by phenylalanine-4-hydroxylase: G4G71_24190.
Quinate <=> 3-Dehydroquinate. Quinate + NAD+ <=> 3-Dehydroquinate + NADH + H+ (R01872, EC 1.1.1.24). Catalysed by quinate/shikimate dehydrogenase (NAD+): G4G71_15935.
Quinate <=> 3-Dehydroquinate. Quinate + PQQ <=> PQQH2 + 3-Dehydroquinate (R01873, EC 1.1.5.8). Catalysed by quinate dehydrogenase (quinone): G4G71_15850.

[Modules complete in this genome]
Shikimate pathway, phosphoenolpyruvate + erythrose-4P => chorismate (M00022)
Tryptophan biosynthesis, chorismate => tryptophan (M00023)
Phenylalanine biosynthesis, chorismate => phenylpyruvate => phenylalanine (M00024)
Tyrosine biosynthesis, chorismate => arogenate => tyrosine (M00040)
